A KEGG organism pathway
Organism: Oenococcus sp. UCMA 16435 (Prokaryotes > Bacteria > Bacilli > Oenococcus)
Derived from the reference map by orthology, which does not show that the pathway is active here.

## Reactions
- Chloroacetic acid => Glycolate. Chloroacetic acid + H2O <=> Glycolate + Hydrochloric acid (R05287, EC 3.8.1.2). Catalysed by 2-haloacid dehalogenase: DSM07_07315.
- trans-3-Chloro-2-propene-1-ol => trans-3-Chloroallyl aldehyde. trans-3-Chloro-2-propene-1-ol + NAD+ <=> trans-3-Chloroallyl aldehyde + NADH + H+ (R05233, EC 1.1.1.1). Catalysed by acetaldehyde dehydrogenase / alcohol dehydrogenase: adhE (DSM07_09610); alcohol dehydrogenase, propanol-preferring: adhP (DSM07_08320), DSM07_09215.
- cis-3-Chloro-2-propene-1-ol => cis-3-Chloroallyl aldehyde. cis-3-Chloro-2-propene-1-ol + NAD+ <=> cis-3-Chloroallyl aldehyde + NADH + H+ (R05234, EC 1.1.1.1). Catalysed by acetaldehyde dehydrogenase / alcohol dehydrogenase: adhE; alcohol dehydrogenase, propanol-preferring: adhP, DSM07_09215.

The pathway described above: Chloroalkane and chloroalkene degradation - Oenococcus sp. UCMA 16435
KEGG pathway oen00625
Class: Metabolism > Xenobiotics biodegradation and metabolism
